Pathway: Carbon fixation pathways in prokaryotes - Pseudomonas fluorescens SBW25
KEGG pathway pfs00720
Organism: Pseudomonas fluorescens SBW25 (Prokaryotes > Bacteria > other Gammaproteobacteria > Pseudomonas)
Genes are placed on KEGG's reference pathway by orthology. The organism may not use every step.
Class: Metabolism > Energy metabolism

Reductive citrate cycle (Arnon-Buchanan cycle) (module M00173, partly present):
1. Acetyl-CoA => Pyruvate. Reaction R01196 or R10866. No gene is listed for this step.
2. Pyruvate => Phosphoenolpyruvate. ATP + Pyruvate + H2O <=> AMP + Phosphoenolpyruvate + Orthophosphate (R00199, EC 2.7.9.2). Catalysed by pyruvate, water dikinase: PFLU_4620.
3. Phosphoenolpyruvate => Oxaloacetate. Orthophosphate + Oxaloacetate <=> H2O + Phosphoenolpyruvate + CO2 (R00345, EC 4.1.1.31). Catalysed by phosphoenolpyruvate carboxylase: ppc (PFLU_1239).
  Alternative to steps 2-3: Pyruvate => Oxaloacetate. ATP + Pyruvate + HCO3- <=> ADP + Orthophosphate + Oxaloacetate (R00344, EC 6.4.1.1). Catalysed by pyruvate carboxylase subunit A: accC (PFLU_6071); pyruvate carboxylase subunit B: oadA (PFLU_6070).
4. Oxaloacetate => (S)-Malate. Reaction R00342. No gene is listed for this step.
5. (S)-Malate <=> Fumarate. (S)-Malate <=> Fumarate + H2O (R01082, EC 4.2.1.2). Catalysed by fumarate hydratase, class I: PFLU_4952; fumarate hydratase, class II: fumC1 (PFLU_0874), PFLU_4314.
6. Fumarate <=> Succinate. Quinone + Succinate <=> Hydroquinone + Fumarate (R02164, EC 1.3.5.1). Catalysed by succinate dehydrogenase flavoprotein subunit: sdhA (PFLU_1818); succinate dehydrogenase iron-sulfur subunit: sdhB (PFLU_1819); succinate dehydrogenase cytochrome b subunit: sdhC (PFLU_1816); succinate dehydrogenase membrane anchor subunit: PFLU_1817.
7. Succinate => Succinyl-CoA. ATP + Succinate + CoA <=> ADP + Orthophosphate + Succinyl-CoA (R00405, EC 6.2.1.5). Catalysed by succinyl-CoA synthetase alpha subunit: sucD (PFLU_1824); succinyl-CoA synthetase beta subunit: sucC (PFLU_1823).
8. Succinyl-CoA => 2-Oxoglutarate. Reaction R01197. No gene is listed for this step.
9. 2-Oxoglutarate => Isocitrate. Isocitrate + NADP+ <=> 2-Oxoglutarate + CO2 + NADPH + H+ (R00267, EC 1.1.1.42). Catalysed by isocitrate dehydrogenase: PFLU_3808, PFLU_3809.
10. Isocitrate => cis-Aconitate. Isocitrate <=> cis-Aconitate + H2O (R01900, EC 4.2.1.3). Catalysed by aconitate hydratase 2 / 2-methylisocitrate dehydratase: PFLU_3489; aconitate hydratase A / 2-methylisocitrate dehydratase: acnA (PFLU_1542).
11. cis-Aconitate => Citrate. Citrate <=> cis-Aconitate + H2O (R01325, EC 4.2.1.3). Catalysed by aconitate hydratase 2 / 2-methylisocitrate dehydratase: PFLU_3489; aconitate hydratase A / 2-methylisocitrate dehydratase: acnA.
12. Citrate => (3S)-Citryl-CoA. Reaction R01322. No gene is listed for this step.
13. (3S)-Citryl-CoA => Oxaloacetate + Acetyl-CoA. Reaction R00354. No gene is listed for this step.

Further reactions:
  Acetyl-CoA => Malonyl-CoA. ATP + Acetyl-CoA + HCO3- <=> ADP + Orthophosphate + Malonyl-CoA (R00742, EC 6.4.1.2). Catalysed by acetyl-CoA carboxylase, biotin carboxylase subunit: accC (PFLU_0617), accC (PFLU_1997), PFLU_4024; acetyl-CoA carboxylase carboxyl transferase subunit alpha: accA (PFLU_1286); acetyl-CoA carboxylase carboxyl transferase subunit beta: PFLU_4187; acetyl-CoA carboxylase biotin carboxyl carrier protein: accB (PFLU_0618), PFLU_1996, PFLU_4021, PFLU_4025.
  Propenoyl-CoA => Propanoyl-CoA. Propanoyl-CoA + NADP+ <=> Propenoyl-CoA + NADPH + H+ (R00919, EC 1.3.1.84). Catalysed by acryloyl-coenzyme A reductase: PFLU_2204.
  Acetoacetyl-CoA => Acetyl-CoA. 2 Acetyl-CoA <=> CoA + Acetoacetyl-CoA (R00238, EC 2.3.1.9). Catalysed by acetyl-CoA C-acetyltransferase: PFLU_0655, PFLU_2150, PFLU_3028, PFLU_3297, PFLU_3526, PFLU_4662.
  10-Formyltetrahydrofolate => 5,10-Methenyltetrahydrofolate. 5,10-Methenyltetrahydrofolate + H2O <=> 10-Formyltetrahydrofolate + H+ (R01655, EC 3.5.4.9). Catalysed by methylenetetrahydrofolate dehydrogenase (NADP+) / methenyltetrahydrofolate cyclohydrolase: folD (PFLU_2320), PFLU_2328, PFLU_3931.
  5,10-Methenyltetrahydrofolate => 5,10-Methylenetetrahydrofolate. 5,10-Methylenetetrahydrofolate + NADP+ <=> 5,10-Methenyltetrahydrofolate + NADPH (R01220, EC 1.5.1.5). Catalysed by methylenetetrahydrofolate dehydrogenase (NADP+) / methenyltetrahydrofolate cyclohydrolase: folD, PFLU_2328, PFLU_3931.
  5,10-Methylenetetrahydrofolate => 5-Methyltetrahydrofolate. 5-Methyltetrahydrofolate + NAD+ <=> 5,10-Methylenetetrahydrofolate + NADH + H+ (R07168, EC 1.5.1.54). Catalysed by methylenetetrahydrofolate reductase (NADH): metF (PFLU_5721).
  Acetyl-CoA <=> Acetyl phosphate. Acetyl-CoA + Orthophosphate <=> CoA + Acetyl phosphate (R00230, EC 2.3.1.8). Catalysed by phosphate acetyltransferase: pta (PFLU_0763).
  Acetate => Acetyl-CoA. ATP + Acetate + CoA <=> AMP + Diphosphate + Acetyl-CoA (R00235, EC 6.2.1.1). Catalysed by acetyl-CoA synthetase: PFLU_2290, PFLU_3213, PFLU_4766, PFLU_5244.
